N(7)-methylguanine-tRNA biosynthesis in Pseudothermotoga thermarum DSM 5069

Class: tRNA modification. Proteins placed by automatic annotation (unreviewed entries).

Member: tRNA (guanine(46)-N(7))-methyltransferase (EC 2.1.1.33). Genes: trmB (Theth_0003, F7YTD3)
  guanosine(46) in tRNA + S-adenosyl-L-methionine = N(7)-methylguanosine(46) in tRNA + S-adenosyl-L-homocysteine [RHEA:42708]
